Iron-sulfur cluster biosynthesis in Komagataella phaffii CBS 7435

Class: Cofactor biosynthesis. Proteins placed by automatic annotation (unreviewed entries).

Other members. Genes: ISU1 (PP7435_Chr2-1164, A0A1G4KQ15)
